# Protein biosynthesis > mRNA quality control > NGD No-Go Decay > Ribosome-associated Quality Control (RQC) complex > E3 ubiquitin ligase component LTN1

Organism: Triticum dicoccoides
Source: MapMan bin assignment (PLAZA 5.0)

Genes assigned to this bin (2):
- LOC119312949 (E3 ubiquitin-protein ligase listerin-like)
- LOC119287306 (E3 ubiquitin-protein ligase listerin-like)

Identifier: 17.3.3.2.1
Parent bin: Protein biosynthesis > mRNA quality control > NGD No-Go Decay > Ribosome-associated Quality Control (RQC) complex
